Ubiquinone biosynthesis in Halalkalibacterium halodurans C-125

Genome GCF_000011145.1 (Bacilli); 6 of 9 orthologous groups present.

- UbiA, 4-hydroxybenzoate polyprenyltransferase (COG0382; EC 2.5.1.39): AYT26_RS08505 (WP_134228664.1, 287 aa)
- UbiD, 3-polyprenyl-4-hydroxybenzoate decarboxylase catalytic subunit (COG0043; EC 4.1.1.98): AYT26_RS19720 (WP_010900055.1, 610 aa)
- UbiX, 3-polyprenyl-4-hydroxybenzoate decarboxylase partner subunit (COG0163; EC 2.5.1.129): AYT26_RS08510 (WP_010897813.1, 206 aa)
- UbiH, 2-polyprenyl-6-methoxyphenol hydroxylase (COG0654; EC 1.14.13.240): AYT26_RS09465 (WP_233422082.1, 403 aa), AYT26_RS10180 (WP_010898156.1, 409 aa)
- AarF, Probable protein kinase of UbiI (COG0661): AYT26_RS13635 (WP_041820694.1, 558 aa)
- UbiG, 2-polyprenyl-6-hydroxyphenol methylase (COG2227; EC 2.1.1.222): AYT26_RS02295 (WP_010896596.1, 203 aa), AYT26_RS09240 (WP_050768970.1, 251 aa), AYT26_RS10480 (WP_010898218.1, 234 aa)
Not found in this genome: UbiC (COG3161), COQ7 (COG2941), COQ4 (COG5031)
